Glucagon signaling pathway - Rhinolophus ferrumequinum (greater horseshoe bat)
KEGG pathway rfq04922
Organism: Rhinolophus ferrumequinum (greater horseshoe bat) (Eukaryotes > Animals > Mammals > Chiroptera)
Derived from the reference map by orthology, which does not show that the pathway is active here.
Class: Organismal Systems > Endocrine system

Glucagon is conventionally regarded as a counterregulatory hormone for insulin and plays a critical anti-hypoglycemic role by maintaining glucose homeostasis in both animals and humans. To increase blood glucose, glucagon promotes hepatic glucose output by increasing glycogenolysis and gluconeogenesis and by decreasing glycogenesis and glycolysis in a concerted fashion via multiple mechanisms. Glucagon also stimulates hepatic mitochondrial beta-oxidation to supply energy for glucose production. Glucagon performs its main effect via activation of adenylate cyclase. The adenylate-cyclase-derived cAMP activates protein kinase A (PKA), which then phosphorylates downstream targets, such as cAMP response element binding protein (CREB) and the bifunctional enzyme 6-phosphofructo-2-kinase/ fructose-2,6-bisphosphatase (one of the isoforms being PFK/FBPase 1, encoded by PFKFB1).

## Interactions and regulation (reference wiring, genes placed by orthology)
- Key: -> activation, -| inhibition, => induced expression, =| repressed expression, --- binding, -+- dissociation, ..> indirect effect, -/- lost interaction, ... state change.
- AKT3/AKT1/AKT2 -> PDE3B
- PDE3B -| 3',5'-Cyclic AMP
- 3',5'-Cyclic AMP -> PRKACB/PRKACA
- PRKACB/PRKACA -> CREB1 group (CREB1, ATF2, ATF4, CREB3L4, CREB3L2, CREB3L1, CREB3, CREB3L3, CREB5); ITPR1/ITPR2/ITPR3; PFKFB1; the complex of PHKA2 group (PHKA2, PHKA1, PHKB, PHKG2, PHKG1) + CALM1 group (CALM1, CALML4, CALML6, CALM2, CALM3, 117013546 [CALM], 117019182 [CALM], 117019237 [CALM]) (phosphorylation)
- PRKACB/PRKACA -| SIK2; GYS2/GYS1; PKM (phosphorylation)
- PRKACB/PRKACA -> PPP4R3A group (PPP4R3A, PPP4R3B, PPP4C, 117024662 [SMEK]); PRKAA1 group (PRKAA1, PRKAA2, PRKAB2, PRKAB1, PRKAG2, PRKAG3, PRKAG1) (indirect effect)
- CREB1 group ... CREB1 group
- PPP4R3A group -| CRTC2 (dephosphorylation)
- CRTC2 ... CRTC2
- SIK2 -| CRTC2 (phosphorylation)
- PRKAA1 group -| ACACA/ACACB (phosphorylation)
- the complex of PHKA2 group + CALM1 group -> PYGB/PYGL/PYGM (phosphorylation)
- the complex of CREB1 group + CRTC2 + CREBBP/EP300 => PPARGC1A; SIK1; G6PC3/G6PC1/G6PC2; PCK1/PCK2; CPT1A/CPT1B/CPT1C
- PPARGC1A ... PPARGC1A
- SIK1 -| CRTC2 (phosphorylation)
- GCG -> GCGR
- GCGR -> GNAS/117015708 [GNAS]; GNAQ
- GNAQ -> PLCB1 group (PLCB1, PLCB4, PLCB2, PLCB3)
- PLCB1 group -> D-myo-Inositol 1,4,5-trisphosphate
- D-myo-Inositol 1,4,5-trisphosphate -> ITPR1/ITPR2/ITPR3
- GNAS/117015708 [GNAS] -> ADCY2
- ADCY2 -> 3',5'-Cyclic AMP
- Calcium cation -> CAMK2B group (CAMK2B, CAMK2A, CAMK2G, CAMK2D); PPP3CA group (PPP3CA, PPP3CB, PPP3CC, PPP3R2, PPP3R1)
- PPP3CA group -> CRTC2 (dephosphorylation)
- CAMK2B group -> FOXO1 (phosphorylation, indirect effect)
- FOXO1 ... FOXO1
- the complex of PPARGC1A + PPARA => G6PC3/G6PC1/G6PC2; PCK1/PCK2; CPT1A/CPT1B/CPT1C
- the complex of PPARGC1A + FOXO1 => G6PC3/G6PC1/G6PC2; PCK1/PCK2; CPT1A/CPT1B/CPT1C
- Malonyl-CoA -| CPT1A/CPT1B/CPT1C
- PRMT1 -> FOXO1
- beta-D-Fructose 2,6-bisphosphate -> PFKP/PFKM/PFKL
- beta-D-Fructose 2,6-bisphosphate -| FBP1/FBP2

## Genes
- 117012103: L-lactate dehydrogenase A chain-like isoform X1 [K00016; EC 1.1.1.27]
- 117020741: LOW QUALITY PROTEIN: L-lactate dehydrogenase A-like 6B [K00016; EC 1.1.1.27]
- 117025198: L-lactate dehydrogenase A chain-like [K00016; EC 1.1.1.27]
- LDHB (117029227): LOW QUALITY PROTEIN: L-lactate dehydrogenase B chain [K00016; EC 1.1.1.27]
- 117029673: LOW QUALITY PROTEIN: L-lactate dehydrogenase A-like 6A [K00016; EC 1.1.1.27]
- 117030307: L-lactate dehydrogenase A chain [K00016; EC 1.1.1.27]
- 117030373: L-lactate dehydrogenase C chain isoform X1 [K00016; EC 1.1.1.27]
- 117033104: uncharacterized protein LOC117033104 [K00016; EC 1.1.1.27]
- 117034307: L-lactate dehydrogenase A chain-like [K00016; EC 1.1.1.27]
- 117034517: L-lactate dehydrogenase A chain-like [K00016; EC 1.1.1.27]
- 117038106: L-lactate dehydrogenase A-like 6B isoform X1 [K00016; EC 1.1.1.27]
- PDHA2 (117022395): pyruvate dehydrogenase E1 component subunit alpha, testis-specific form, mitochondrial isoform X1 [K00161; EC 1.2.4.1]
- PDHA1 (117022786): pyruvate dehydrogenase E1 component subunit alpha, somatic form, mitochondrial [K00161; EC 1.2.4.1]
- PDHB (117036892): pyruvate dehydrogenase E1 component subunit beta, mitochondrial [K00162; EC 1.2.4.1]
- PYGB (117015814): LOW QUALITY PROTEIN: glycogen phosphorylase, brain form [K00688; EC 2.4.1.1]
- PYGL (117023060): glycogen phosphorylase, liver form [K00688; EC 2.4.1.1]
- PYGM (117029917): glycogen phosphorylase, muscle form [K00688; EC 2.4.1.1]
- GYS2 (117028906): glycogen [starch] synthase, liver [K00693; EC 2.4.1.11]
- GYS1 (117034562): glycogen [starch] synthase, muscle isoform X1 [K00693; EC 2.4.1.11]
- PFKP (117019931): ATP-dependent 6-phosphofructokinase, platelet type isoform X1 [K00850; EC 2.7.1.11]
- PFKM (117028543): ATP-dependent 6-phosphofructokinase, muscle type [K00850; EC 2.7.1.11]
- PFKL (117037858): ATP-dependent 6-phosphofructokinase, liver type [K00850; EC 2.7.1.11]
- PHKG2 (117019729): phosphorylase b kinase gamma catalytic chain, liver/testis isoform isoform X1 [K00871; EC 2.7.11.19]
- PHKG1 (117024807): phosphorylase b kinase gamma catalytic chain, skeletal muscle/heart isoform [K00871; EC 2.7.11.19]
- PKM (117023019): pyruvate kinase PKM isoform X1 [K00873; EC 2.7.1.40]
- G6PC3 (117012927): glucose-6-phosphatase 3 isoform X1 [K01084; EC 3.1.3.9]
- G6PC1 (117013788): glucose-6-phosphatase isoform X1 [K01084; EC 3.1.3.9]
- G6PC2 (117026232): glucose-6-phosphatase 2 isoform X1 [K01084; EC 3.1.3.9]
- PCK1 (117016071): phosphoenolpyruvate carboxykinase, cytosolic [GTP] [K01596; EC 4.1.1.32]
- PCK2 (117022899): phosphoenolpyruvate carboxykinase [GTP], mitochondrial [K01596; EC 4.1.1.32]
- PGAM2 (117012262): phosphoglycerate mutase 2 [K01834; EC 5.4.2.11]
- PGAM1 (117036246): phosphoglycerate mutase 1 [K01834; EC 5.4.2.11]
- ACACB (117017281): acetyl-CoA carboxylase 2 isoform X1 [K01946; EC 6.4.1.2, 6.3.4.14, 2.1.3.15]
- 117013546: calmodulin-1-like [K02183]
- 117019182: calmodulin-like [K02183]
- 117019237: calmodulin-like protein 3 [K02183]
- CALM1 (117022841): calmodulin-1 [K02183]
- CALML4 (117023064): LOW QUALITY PROTEIN: calmodulin-like protein 4 [K02183]
- CALML6 (117026472): calmodulin-like protein 6 [K02183]
- CALM2 (117033010): calmodulin-2 [K02183]
- CALM3 (117034856): calmodulin-3 [K02183]
- FBP1 (117031987): fructose-1,6-bisphosphatase 1 [K03841; EC 3.1.3.11]
- FBP2 (117032108): fructose-1,6-bisphosphatase isozyme 2 [K03841; EC 3.1.3.11]
- PRKACB (117027001): cAMP-dependent protein kinase catalytic subunit beta isoform X1 [K04345; EC 2.7.11.11]
- PRKACA (117037860): cAMP-dependent protein kinase catalytic subunit alpha [K04345; EC 2.7.11.11]
- PPP3CA (117022051): serine/threonine-protein phosphatase 2B catalytic subunit alpha isoform isoform X1 [K04348; EC 3.1.3.16]
- PPP3CB (117035970): LOW QUALITY PROTEIN: serine/threonine-protein phosphatase 2B catalytic subunit beta isoform [K04348; EC 3.1.3.16]
- PPP3CC (117037738): serine/threonine-protein phosphatase 2B catalytic subunit gamma isoform isoform X1 [K04348; EC 3.1.3.16]
- ATF4 (117028134): cyclic AMP-dependent transcription factor ATF-4 [K04374]
- ATF2 (117025773): cyclic AMP-dependent transcription factor ATF-2 isoform X1 [K04450]
- AKT3 (117018458): RAC-gamma serine/threonine-protein kinase isoform X1 [K04456; EC 2.7.11.1]
- AKT1 (117023560): RAC-alpha serine/threonine-protein kinase isoform X1 [K04456; EC 2.7.11.1]
- AKT2 (117035083): RAC-beta serine/threonine-protein kinase [K04456; EC 2.7.11.1]
- CREBBP (117019455): CREB-binding protein isoform X1 [K04498; EC 2.3.1.48]
- EP300 (117028155): histone acetyltransferase p300 [K04498; EC 2.3.1.48]
- CAMK2B (117012276): calcium/calmodulin-dependent protein kinase type II subunit beta isoform X1 [K04515; EC 2.7.11.17]
- CAMK2A (117016683): calcium/calmodulin-dependent protein kinase type II subunit alpha isoform X1 [K04515; EC 2.7.11.17]
- CAMK2G (117035828): calcium/calmodulin-dependent protein kinase type II subunit gamma isoform X1 [K04515; EC 2.7.11.17]
- CAMK2D (117038075): LOW QUALITY PROTEIN: calcium/calmodulin-dependent protein kinase type II subunit delta [K04515; EC 2.7.11.17]
- GCGR (117013238): LOW QUALITY PROTEIN: glucagon receptor [K04583]
- GNAS (117015705): guanine nucleotide-binding protein G(s) subunit alpha isoforms XLas isoform X1 [K04632]
- 117015708: neuroendocrine secretory protein 55 [K04632]
- GNAQ (117031869): guanine nucleotide-binding protein G(q) subunit alpha [K04634]
- ITPR1 (117037173): inositol 1,4,5-trisphosphate receptor type 1 isoform X1 [K04958]
- ITPR2 (117028439): inositol 1,4,5-trisphosphate receptor type 2 isoform X1 [K04959]
- ITPR3 (117020871): inositol 1,4,5-trisphosphate receptor type 3 [K04960]
- GCG (117025801): glucagon isoform X1 [K05259]
- PLCB1 (117015870): 1-phosphatidylinositol 4,5-bisphosphate phosphodiesterase beta-1 isoform X1 [K05858; EC 3.1.4.11]
- PLCB4 (117015942): 1-phosphatidylinositol 4,5-bisphosphate phosphodiesterase beta-4 isoform X1 [K05858; EC 3.1.4.11]
- PLCB2 (117024110): 1-phosphatidylinositol 4,5-bisphosphate phosphodiesterase beta-2 [K05858; EC 3.1.4.11]
- PLCB3 (117030619): 1-phosphatidylinositol 4,5-bisphosphate phosphodiesterase beta-3 [K05858; EC 3.1.4.11]
- CREB1 (117025697): cyclic AMP-responsive element-binding protein 1 isoform X1 [K05870]
- PPP3R2 (117032505): calcineurin subunit B type 2 [K06268]
- PPP3R1 (117033213): calcineurin subunit B type 1 isoform X1 [K06268]
- PHKA2 (117022677): phosphorylase b kinase regulatory subunit alpha, liver isoform isoform X1 [K07190]
- PHKA1 (117023113): phosphorylase b kinase regulatory subunit alpha, skeletal muscle isoform isoform X1 [K07190]
- PHKB (117034776): phosphorylase b kinase regulatory subunit beta isoform X1 [K07190]
- PRKAA1 (117024471): 5'-AMP-activated protein kinase catalytic subunit alpha-1 isoform X1 [K07198; EC 2.7.11.31]
- PRKAA2 (117027298): 5'-AMP-activated protein kinase catalytic subunit alpha-2 isoform X1 [K07198; EC 2.7.11.31]
- PRKAB2 (117014859): 5'-AMP-activated protein kinase subunit beta-2 [K07199]
- PRKAB1 (117017198): 5'-AMP-activated protein kinase subunit beta-1 [K07199]
- PRKAG2 (117018236): 5'-AMP-activated protein kinase subunit gamma-2 isoform X1 [K07200]
- PRKAG3 (117025890): 5'-AMP-activated protein kinase subunit gamma-3 [K07200]
- PRKAG1 (117028054): 5'-AMP-activated protein kinase subunit gamma-1 [K07200]
- FOXO1 (117021378): forkhead box protein O1 [K07201]
- PPARGC1A (117022286): peroxisome proliferator-activated receptor gamma coactivator 1-alpha isoform X1 [K07202]
- PPARA (117028533): peroxisome proliferator-activated receptor alpha [K07294]
- SLC2A1 (117027370): solute carrier family 2, facilitated glucose transporter member 1 [K07299]
- SLC2A2 (117012522): MFS transporter, SP family, solute carrier family 2 (facilitated glucose transporter), member 2 [K07593]
- ADCY2 (117025090): adenylate cyclase type 2 [K08042; EC 4.6.1.1]
- CPT1A (117030155): carnitine O-palmitoyltransferase 1, liver isoform [K08765; EC 2.3.1.21]
- CREB5 (117012438): cyclic AMP-responsive element-binding protein 5 isoform X1 [K09047]
- CREB3L4 (117015251): cyclic AMP-responsive element-binding protein 3-like protein 4 isoform X1 [K09048]
- CREB3L2 (117018063): cyclic AMP-responsive element-binding protein 3-like protein 2 isoform X1 [K09048]
- CREB3L1 (117031331): cyclic AMP-responsive element-binding protein 3-like protein 1 [K09048]
- CREB3 (117031476): cyclic AMP-responsive element-binding protein 3 [K09048]
- CREB3L3 (117037901): cyclic AMP-responsive element-binding protein 3-like protein 3 isoform X1 [K09048]
- ACACA (117013512): acetyl-CoA carboxylase 1 [K11262; EC 6.4.1.2, 6.3.4.14, 2.1.3.15]
- SIRT1 (117035946): NAD-dependent protein deacetylase sirtuin-1 isoform X1 [K11411; EC 2.3.1.286]
- PRMT1 (117034815): protein arginine N-methyltransferase 1 isoform X1 [K11434; EC 2.1.1.319]
- GCK (117012405): hexokinase-4 isoform X1 [K12407; EC 2.7.1.2]
- PDE3B (117030559): cGMP-inhibited 3',5'-cyclic phosphodiesterase B [K13296; EC 3.1.4.17]
- PPP4C (117019752): serine/threonine-protein phosphatase 4 catalytic subunit [K15423; EC 3.1.3.16]
- SIK2 (117030067): serine/threonine-protein kinase SIK2 isoform X1 [K16311; EC 2.7.11.1]
- CRTC2 (117014506): CREB-regulated transcription coactivator 2 isoform X1 [K16333]
- PPP4R3A (117023288): serine/threonine-protein phosphatase 4 regulatory subunit 3A isoform X1 [K17491]
- 117024662: LOW QUALITY PROTEIN: serine/threonine-protein phosphatase 4 regulatory subunit 3B-like [K17491]
- PPP4R3B (117033031): serine/threonine-protein phosphatase 4 regulatory subunit 3B isoform X1 [K17491]
- SIK1 (117011706): serine/threonine-protein kinase SIK1 [K19008; EC 2.7.11.1]
- PFKFB1 (117020461): 6-phosphofructo-2-kinase/fructose-2, 6-bisphosphatase 1 isoform X1 [K19028; EC 2.7.1.105, 3.1.3.46]
- CPT1B (117028688): carnitine O-palmitoyltransferase 1, muscle isoform [K19523; EC 2.3.1.21]
- CPT1C (117034814): carnitine O-palmitoyltransferase 1, brain isoform [K19524; EC 2.3.1.21]
